A KEGG organism pathway
Organism: Mycolicibacterium austroafricanum (Prokaryotes > Bacteria > Actinomycetota > Mycolicibacterium)
Derived from the reference map by orthology, which does not show that the pathway is active here.
Only part of this genome's gene assignments is listed here.

## Interactions and regulation (reference wiring, genes placed by orthology)
pfkB is linked to beta-D-Fructose 1,6-bisphosphate (relation type not given).

## Genes
pfkB (JN090_00485): 1-phosphofructokinase [K00882; EC 2.7.1.56]
ptsP (JN090_00495): phosphoenolpyruvate-protein phosphotransferase (PTS system enzyme I) [K08483; EC 2.7.3.9]

Name of this pathway: Phosphotransferase system (PTS) - Mycolicibacterium austroafricanum
KEGG pathway maus02060
Class: Environmental Information Processing > Membrane transport
